Formaldehyde assimilation via RuMP pathway in Enterococcus florum

Class: One-carbon metabolism. Proteins placed by automatic annotation (unreviewed entries).

Sub-pathway: D-fructose 6-phosphate from D-ribulose 5-phosphate and formaldehyde
Step 1 of 2: 3-hexulose-6-phosphate synthase (EC 4.1.2.43). Genes: NRIC_25060 (A0A4P5P969), NRIC_13690 (A0A4P5PBZ7), NRIC_20630 (A0A4P5PEU3)
  D-ribulose 5-phosphate + formaldehyde = D-arabino-hex-3-ulose 6-phosphate [RHEA:25201]
